L-leucine biosynthesis in Paraburkholderia eburnea

Class: Amino-acid biosynthesis. Proteins placed by automatic annotation (unreviewed entries).

Sub-pathway: L-leucine from 3-methyl-2-oxobutanoate
Step 1 of 4: 2-isopropylmalate synthase (EC 2.3.3.13). Genes: leuA (B0G62_10146, A0A2S4MLM9), leuA (B0G62_101643, A0A2S4MNL7)
  3-methyl-2-oxobutanoate + acetyl-CoA + H2O = (2S)-2-isopropylmalate + CoA + H(+) [RHEA:21524]
Step 2 of 4: 3-isopropylmalate dehydratase (EC 4.2.1.33). Genes: leuD (B0G62_102292, A0A2S4MIU3), leuC (B0G62_102291, A0A2S4MIV9)
  (2R,3S)-3-isopropylmalate = (2S)-2-isopropylmalate [RHEA:32287]
Step 3 of 4: 3-isopropylmalate dehydrogenase (EC 1.1.1.85). Genes: leuB (B0G62_102293, A0A2S4MJ79)
  (2R,3S)-3-isopropylmalate + NAD(+) = 4-methyl-2-oxopentanoate + CO2 + NADH [RHEA:32271]
Step 4 of 4: branched-chain-amino-acid transaminase (EC 2.6.1.42). Genes: ilvE (B0G62_11499, A0A2S4M1C2)
  L-leucine + 2-oxoglutarate = 4-methyl-2-oxopentanoate + L-glutamate [RHEA:18321]
  L-isoleucine + 2-oxoglutarate = (S)-3-methyl-2-oxopentanoate + L-glutamate [RHEA:24801]
  L-valine + 2-oxoglutarate = 3-methyl-2-oxobutanoate + L-glutamate [RHEA:24813]
